Mitochondrial fatty acid beta-oxidation in Ailuropoda melanoleuca

Class: Lipid metabolism. Proteins placed by automatic annotation (unreviewed entries).

Member: medium-chain acyl-CoA dehydrogenase (EC 1.3.8.7). Genes: ACADM (G1LA41)
  hexanoyl-CoA + oxidized [electron-transfer flavoprotein] + H(+) = (2E)-hexenoyl-CoA + reduced [electron-transfer flavoprotein] [RHEA:43464]
  oxidized [electron-transfer flavoprotein] + hexadecanoyl-CoA + H(+) = (2E)-hexadecenoyl-CoA + reduced [electron-transfer flavoprotein] [RHEA:43448]
  tetradecanoyl-CoA + oxidized [electron-transfer flavoprotein] + H(+) = (2E)-tetradecenoyl-CoA + reduced [electron-transfer flavoprotein] [RHEA:47316]
  dodecanoyl-CoA + oxidized [electron-transfer flavoprotein] + H(+) = (2E)-dodecenoyl-CoA + reduced [electron-transfer flavoprotein] [RHEA:47296]
  a medium-chain 2,3-saturated fatty acyl-CoA + oxidized [electron-transfer flavoprotein] + H(+) = a medium-chain (2E)-enoyl-CoA + reduced [electron-transfer flavoprotein] [RHEA:14477]
  pentanoyl-CoA + oxidized [electron-transfer flavoprotein] + H(+) = (2E)-pentenoyl-CoA + reduced [electron-transfer flavoprotein] [RHEA:43456]
  decanoyl-CoA + oxidized [electron-transfer flavoprotein] + H(+) = (2E)-decenoyl-CoA + reduced [electron-transfer flavoprotein] [RHEA:48176]
  octanoyl-CoA + oxidized [electron-transfer flavoprotein] + H(+) = (2E)-octenoyl-CoA + reduced [electron-transfer flavoprotein] [RHEA:48180]
Member: long-chain-acyl-CoA dehydrogenase (EC 1.3.8.8). Genes: ACADL (G1LEE6)
  hexanoyl-CoA + oxidized [electron-transfer flavoprotein] + H(+) = (2E)-hexenoyl-CoA + reduced [electron-transfer flavoprotein] [RHEA:43464]
  oxidized [electron-transfer flavoprotein] + hexadecanoyl-CoA + H(+) = (2E)-hexadecenoyl-CoA + reduced [electron-transfer flavoprotein] [RHEA:43448]
  tetradecanoyl-CoA + oxidized [electron-transfer flavoprotein] + H(+) = (2E)-tetradecenoyl-CoA + reduced [electron-transfer flavoprotein] [RHEA:47316]
  dodecanoyl-CoA + oxidized [electron-transfer flavoprotein] + H(+) = (2E)-dodecenoyl-CoA + reduced [electron-transfer flavoprotein] [RHEA:47296]
  decanoyl-CoA + oxidized [electron-transfer flavoprotein] + H(+) = (2E)-decenoyl-CoA + reduced [electron-transfer flavoprotein] [RHEA:48176]
  octanoyl-CoA + oxidized [electron-transfer flavoprotein] + H(+) = (2E)-octenoyl-CoA + reduced [electron-transfer flavoprotein] [RHEA:48180]
  eicosanoyl-CoA + oxidized [electron-transfer flavoprotein] + H(+) = (2E)-eicosenoyl-CoA + reduced [electron-transfer flavoprotein] [RHEA:47236]
  octadecanoyl-CoA + oxidized [electron-transfer flavoprotein] + H(+) = (2E)-octadecenoyl-CoA + reduced [electron-transfer flavoprotein] [RHEA:47240]
  a long-chain 2,3-saturated fatty acyl-CoA + oxidized [electron-transfer flavoprotein] + H(+) = a long-chain (2E)-enoyl-CoA + reduced [electron-transfer flavoprotein] [RHEA:17721]
  oxidized [electron-transfer flavoprotein] + (9Z)-octadecenoyl-CoA + H(+) = (2E,9Z)-octadecadienoyl-CoA + reduced [electron-transfer flavoprotein] [RHEA:47300]
  (5Z)-tetradecenoyl-CoA + oxidized [electron-transfer flavoprotein] + H(+) = (2E,5Z)-tetradecadienoyl-CoA + reduced [electron-transfer flavoprotein] [RHEA:47448]
  docosanoyl-CoA + oxidized [electron-transfer flavoprotein] + H(+) = (2E)-docosenoyl-CoA + reduced [electron-transfer flavoprotein] [RHEA:47228]
  tetracosanoyl-CoA + oxidized [electron-transfer flavoprotein] + H(+) = (2E)-tetracosenoyl-CoA + reduced [electron-transfer flavoprotein] [RHEA:47232]
Member: medium-chain acyl-CoA dehydrogenase (EC 1.3.8.7). Genes: ACADM (A0A7N5JQJ4)
  hexanoyl-CoA + oxidized [electron-transfer flavoprotein] + H(+) = (2E)-hexenoyl-CoA + reduced [electron-transfer flavoprotein] [RHEA:43464]
  tetradecanoyl-CoA + oxidized [electron-transfer flavoprotein] + H(+) = (2E)-tetradecenoyl-CoA + reduced [electron-transfer flavoprotein] [RHEA:47316]
  oxidized [electron-transfer flavoprotein] + hexadecanoyl-CoA + H(+) = (2E)-hexadecenoyl-CoA + reduced [electron-transfer flavoprotein] [RHEA:43448]
  dodecanoyl-CoA + oxidized [electron-transfer flavoprotein] + H(+) = (2E)-dodecenoyl-CoA + reduced [electron-transfer flavoprotein] [RHEA:47296]
  a medium-chain 2,3-saturated fatty acyl-CoA + oxidized [electron-transfer flavoprotein] + H(+) = a medium-chain (2E)-enoyl-CoA + reduced [electron-transfer flavoprotein] [RHEA:14477]
  pentanoyl-CoA + oxidized [electron-transfer flavoprotein] + H(+) = (2E)-pentenoyl-CoA + reduced [electron-transfer flavoprotein] [RHEA:43456]
  decanoyl-CoA + oxidized [electron-transfer flavoprotein] + H(+) = (2E)-decenoyl-CoA + reduced [electron-transfer flavoprotein] [RHEA:48176]
  octanoyl-CoA + oxidized [electron-transfer flavoprotein] + H(+) = (2E)-octenoyl-CoA + reduced [electron-transfer flavoprotein] [RHEA:48180]
